Chorismate biosynthesis in Marinobacter nauticus VT8

Class: Metabolic intermediate biosynthesis. Proteins placed by automatic annotation (unreviewed entries).

Sub-pathway: chorismate from D-erythrose 4-phosphate and phosphoenolpyruvate
Step 1 of 7: 3-deoxy-7-phosphoheptulonate synthase (EC 2.5.1.54). Genes: Maqu_1545 (A1U0W0), Maqu_3489 (A1U6E1)
  D-erythrose 4-phosphate + phosphoenolpyruvate + H2O = 7-phospho-2-dehydro-3-deoxy-D-arabino-heptonate + phosphate [RHEA:14717]
Step 2 of 7: 3-dehydroquinate synthase (EC 4.2.3.4). Genes: aroB (Maqu_0832, A1TYV9)
  7-phospho-2-dehydro-3-deoxy-D-arabino-heptonate = 3-dehydroquinate + phosphate [RHEA:21968]
Step 5 of 7: shikimate kinase (EC 2.7.1.71). Genes: aroK (Maqu_2014, A1U276)
  shikimate + ATP = 3-phosphoshikimate + ADP + H(+) [RHEA:13121]
Step 6 of 7: 3-phosphoshikimate 1-carboxyvinyltransferase (EC 2.5.1.19). Genes: aroA (Maqu_1025, A1TZE8)
  3-phosphoshikimate + phosphoenolpyruvate = 5-O-(1-carboxyvinyl)-3-phosphoshikimate + phosphate [RHEA:21256]
